Coenzyme F0 biosynthesis in Natronorubrum tibetense GA33

Class: Cofactor biosynthesis. Proteins placed by automatic annotation (unreviewed entries).

Member: 7,8-didemethyl-8-hydroxy-5-deazariboflavin synthase (EC 4.3.1.32). Genes: cofG (C496_05642, L9W382)
  5-amino-5-(4-hydroxybenzyl)-6-(D-ribitylimino)-5,6-dihydrouracil + S-adenosyl-L-methionine = 7,8-didemethyl-8-hydroxy-5-deazariboflavin + 5'-deoxyadenosine + L-methionine + NH4(+) + H(+) [RHEA:55204]
